One subsystem of AGORA2 Proteus vulgaris ATCC 49132, a genome-scale metabolic model of Proteus vulgaris ATCC 49132, version 2.01: 21 reactions and 19 genes.
Reactions are grouped by the subsystem they have in other AGORA2 strains.

reaction | equation | compartment | EC | gene rule | PMID
Methyltransferase | 5 Methyltetrahydropteroyltri L glutamate + S-Adenosyl-L-homocysteine + H+ <-> S-Adenosyl-L-methionine + Tetrahydropteroyltri L glutamate | cytoplasm | 2.1.1.- | Proteus_vulgaris_ATCC_49132__.RAST.CDS.3619 | -
S-adenosylhomocysteine nucleosidase reversible | S-Adenosyl-L-homocysteine + H2O <-> Adenine + S-Ribosyl-L-homocysteine | cytoplasm | 3.2.2.9 | Proteus_vulgaris_ATCC_49132__.RAST.CDS.141 and Proteus_vulgaris_ATCC_49132__.RAST.CDS.141 | -
S-ribosylhomocysteine cleavage enzyme | S-Ribosyl-L-homocysteine -> 4,5-dihydroxy-2,3-pentanedione + L-homocysteine | cytoplasm | 4.4.1.21 | Proteus_vulgaris_ATCC_49132__.RAST.CDS.24 | -
O-Acetyl-L-homoserine acetate-lyase | O-Acetyl-L-homoserine + Reduced thioredoxin + thiosulfate(2-) <-> Acetate + H+ + L-homocysteine + Sulfite + Oxidized thioredoxin | cytoplasm | 2.5.1.49 | Proteus_vulgaris_ATCC_49132__.RAST.CDS.1363 | -
cysteine synthase (Thiosulfate) | O-Acetyl-L-serine + Reduced thioredoxin + thiosulfate(2-) <-> Acetate + L-cysteine + H+ + Sulfite + Oxidized thioredoxin | cytoplasm | 2.5.1.47 | Proteus_vulgaris_ATCC_49132__.RAST.CDS.1893 or Proteus_vulgaris_ATCC_49132__.RAST.CDS.1897 | -
Cysteine Desulfhydrase | L-cysteine + H2O -> Hydrogen sulfide + Ammonium + Pyruvate | cytoplasm | 4.4.1.1 | Proteus_vulgaris_ATCC_49132__.RAST.CDS.326 or Proteus_vulgaris_ATCC_49132__.RAST.CDS.3267 | -
O-acetylhomoserine (thiol)-lyase | O-Acetyl-L-homoserine + Hydrogen sulfide -> Acetate + H+ + L-homocysteine | cytoplasm | 2.5.1.49 | Proteus_vulgaris_ATCC_49132__.RAST.CDS.1363 | -
5-MethyltetrahydrofolateL-homocysteine S-methyltransferase | 5-Methyltetrahydrofolate + L-homocysteine <-> H+ + L-methionine + 5,6,7,8-Tetrahydrofolate | cytoplasm | 2.1.1.13 | Proteus_vulgaris_ATCC_49132__.RAST.CDS.1397 | -
Methionine Adenosyltransferase | ATP + H2O + L-methionine -> S-Adenosyl-L-methionine + phosphate + Diphosphate | cytoplasm | 2.5.1.6 | Proteus_vulgaris_ATCC_49132__.RAST.CDS.1678 | -
L-methionine-S-oxide reductase, reversible | L-Methionine Sulfoxide + Reduced thioredoxin <-> H2O + L-methionine + Oxidized thioredoxin | cytoplasm | 1.8.4.13, 1.8.4.14 | Proteus_vulgaris_ATCC_49132__.RAST.CDS.3506 | -
5 methyltetrahydropteroyltriglutamate homocysteine S methyltransferase | 5 Methyltetrahydropteroyltri L glutamate + L-homocysteine -> L-methionine + Tetrahydropteroyltri L glutamate | cytoplasm | 2.1.1.14 | Proteus_vulgaris_ATCC_49132__.RAST.CDS.3619 | -
cysteine synthase | O-Acetyl-L-serine + Hydrogen sulfide -> Acetate + L-cysteine + H+ | cytoplasm | 2.5.1.47 | Proteus_vulgaris_ATCC_49132__.RAST.CDS.1897 or Proteus_vulgaris_ATCC_49132__.RAST.CDS.1893 | -
O-Acetyl-L-homoserine succinate-lyase (adding cysteine) | O-Acetyl-L-homoserine + L-cysteine -> Acetate + L-cystathionine + H+ | cytoplasm | 2.5.1.48 | Proteus_vulgaris_ATCC_49132__.RAST.CDS.617 or Proteus_vulgaris_ATCC_49132__.RAST.CDS.2625 | -
cystathionine b-lyase | L-cystathionine + H2O -> L-homocysteine + Ammonium + Pyruvate | cytoplasm | 4.4.1.8 | Proteus_vulgaris_ATCC_49132__.RAST.CDS.3267 or Proteus_vulgaris_ATCC_49132__.RAST.CDS.326 | -
O-succinylhomoserine lyase reversible | L-cysteine + O-Succinyl-L-homoserine <-> L-cystathionine + H+ + Succinate | cytoplasm | 4.2.99.9 | Proteus_vulgaris_ATCC_49132__.RAST.CDS.2625 or Proteus_vulgaris_ATCC_49132__.RAST.CDS.617 | -
O-succinylhomoserine lyase (H2S), irreversible | Hydrogen sulfide + O-Succinyl-L-homoserine -> H+ + L-homocysteine + Succinate | cytoplasm | 4.2.99.9 | Proteus_vulgaris_ATCC_49132__.RAST.CDS.1363 | -
homoserine O-succinyltransferase | L-homoserine + Succinyl-CoA -> CoA + O-Succinyl-L-homoserine | cytoplasm | 2.3.1.46 | Proteus_vulgaris_ATCC_49132__.RAST.CDS.1404 | -
O-succinylhomoserine lyase (elimination) | H2O + O-Succinyl-L-homoserine -> 2-Oxobutanoate + H+ + Ammonium + Succinate | cytoplasm | - | Proteus_vulgaris_ATCC_49132__.RAST.CDS.617 or Proteus_vulgaris_ATCC_49132__.RAST.CDS.2625 | -
RE3009C | Phosphoadenosine phosphosulfate + Reduced thioredoxin -> 2 H+ + adenosine 3,5-bismonophosphate(4-) + Sulfite + Oxidized thioredoxin | cytoplasm | - | Proteus_vulgaris_ATCC_49132__.RAST.CDS.1524 and unknown gene | -
Serine acetyltransferase (EC 2.3.1.30) | Acetyl-CoA + L-serine -> O-Acetyl-L-serine + CoA | cytoplasm | 2.3.1.30 | Proteus_vulgaris_ATCC_49132__.RAST.CDS.655 or Proteus_vulgaris_ATCC_49132__.RAST.CDS.656 | -
L-Serine Ammonia-Lyase Ec:4.3.1.17 | L-serine -> Ammonium + Pyruvate | cytoplasm | 4.3.1.17 | (Proteus_vulgaris_ATCC_49132__.RAST.CDS.2193 or Proteus_vulgaris_ATCC_49132__.RAST.CDS.3221) and (Proteus_vulgaris_ATCC_49132__.RAST.CDS.2193 or Proteus_vulgaris_ATCC_49132__.RAST.CDS.3221) | -

Subsystem: Methionine and cysteine metabolism